A KEGG organism pathway
Organism: Acinetobacter portensis (Prokaryotes > Bacteria > other Gammaproteobacteria > Acinetobacter)
Projected from a reference pathway through KEGG orthologs, so not all of it need apply to this organism.

[Reaction sequence 1]
Step 1: Pyruvate + Thiamin diphosphate => 2-(alpha-Hydroxyethyl)thiamine diphosphate. Pyruvate + Thiamin diphosphate <=> 2-(alpha-Hydroxyethyl)thiamine diphosphate + CO2 (R00014, EC 1.2.4.1). Catalysed by pyruvate dehydrogenase E1 component: aceE (MZO21_00640).
Step 2: 2-(alpha-Hydroxyethyl)thiamine diphosphate + Enzyme N6-(lipoyl)lysine <=> [Dihydrolipoyllysine-residue acetyltransferase] S-acetyldihydrolipoyllysine + Thiamin diphosphate (R03270, EC 1.2.4.1). Catalysed by pyruvate dehydrogenase E1 component: aceE.
Step 3: [Dihydrolipoyllysine-residue acetyltransferase] S-acetyldihydrolipoyllysine => Acetyl-CoA + Enzyme N6-(dihydrolipoyl)lysine. Acetyl-CoA + Enzyme N6-(dihydrolipoyl)lysine <=> CoA + [Dihydrolipoyllysine-residue acetyltransferase] S-acetyldihydrolipoyllysine (R02569, EC 2.3.1.12). Catalysed by pyruvate dehydrogenase E2 component (dihydrolipoyllysine-residue acetyltransferase): MZO21_00645.
- Alternative to steps 1-3: Pyruvate => Acetyl-CoA. Pyruvate + CoA + NAD+ <=> Acetyl-CoA + CO2 + NADH + H+ (R00209, EC 1.2.1.104). Catalysed by pyruvate dehydrogenase E1 component: aceE; dihydrolipoyl dehydrogenase: MZO21_02235, lpdA (MZO21_09050); pyruvate dehydrogenase E2 component (dihydrolipoyllysine-residue acetyltransferase): MZO21_00645.
Step 4: Enzyme N6-(dihydrolipoyl)lysine <=> Enzyme N6-(lipoyl)lysine. Enzyme N6-(dihydrolipoyl)lysine + NAD+ <=> Enzyme N6-(lipoyl)lysine + NADH + H+ (R07618, EC 1.8.1.4). Catalysed by dihydrolipoyl dehydrogenase: MZO21_02235, lpdA.

[Reaction sequence 2]
Step 1: Octanoyl-[acp] => [Lipoyl-carrier protein E2]-N6-octanoyl-L-lysine. Octanoyl-[acp] + Lipoyl-carrier protein E2 <=> [Lipoyl-carrier protein E2]-N6-octanoyl-L-lysine + Acyl-carrier protein (R12427, EC 2.3.1.181). Catalysed by lipoyl(octanoyl) transferase: lipB (MZO21_09295).
Step 2: [Lipoyl-carrier protein E2]-N6-octanoyl-L-lysine => Enzyme N6-(dihydrolipoyl)lysine. [Lipoyl-carrier protein E2]-N6-octanoyl-L-lysine + [Fe-S] cluster scaffold protein carrying a [4Fe-4S]2+ cluster + 2 S-Adenosyl-L-methionine + 2 Reduced [2Fe-2S] ferredoxin + 8 H+ <=> Enzyme N6-(dihydrolipoyl)lysine + [Fe-S] cluster scaffold protein + 2 Hydrogen sulfide + 4 Fe2+ + 2 L-Methionine + 2 5'-Deoxyadenosine + 2 Oxidized [2Fe-2S] ferredoxin (R12423, EC 2.8.1.8). Catalysed by lipoyl synthase: lipA (MZO21_04525).
Step 3: From the substrate of step 1: Octanoyl-[acp] => [Glycine cleavage system H]-N6-octanoyl-L-lysine. Octanoyl-[acp] + Glycine cleavage system H <=> [Glycine cleavage system H]-N6-octanoyl-L-lysine + Acyl-carrier protein (R12428, EC 2.3.1.181). Catalysed by lipoyl(octanoyl) transferase: lipB.
Step 4: [Glycine cleavage system H]-N6-octanoyl-L-lysine => Dihydrolipoylprotein. [Glycine cleavage system H]-N6-octanoyl-L-lysine + [Fe-S] cluster scaffold protein carrying a [4Fe-4S]2+ cluster + 2 S-Adenosyl-L-methionine + 2 Reduced [2Fe-2S] ferredoxin + 8 H+ <=> Dihydrolipoylprotein + [Fe-S] cluster scaffold protein + 2 Hydrogen sulfide + 4 Fe2+ + 2 L-Methionine + 2 5'-Deoxyadenosine + 2 Oxidized [2Fe-2S] ferredoxin (R12424, EC 2.8.1.8). Catalysed by lipoyl synthase: lipA.

[Further reactions]
- Dihydrolipoylprotein <=> Lipoylprotein. Dihydrolipoylprotein + NAD+ <=> Lipoylprotein + NADH + H+ (R03815, EC 1.8.1.4). Catalysed by dihydrolipoyl dehydrogenase: MZO21_02235, lpdA.
- 2-Oxoglutarate + Thiamin diphosphate => 3-Carboxy-1-hydroxypropyl-ThPP. 2-Oxoglutarate + Thiamin diphosphate <=> 3-Carboxy-1-hydroxypropyl-ThPP + CO2 (R00621, EC 1.2.4.2). Catalysed by 2-oxoglutarate dehydrogenase E1 component: MZO21_09060.
- 3-Carboxy-1-hydroxypropyl-ThPP + Enzyme N6-(lipoyl)lysine <=> [Dihydrolipoyllysine-residue succinyltransferase] S-succinyldihydrolipoyllysine + Thiamin diphosphate (R03316, EC 1.2.4.2). Catalysed by 2-oxoglutarate dehydrogenase E1 component: MZO21_09060.
- [Dihydrolipoyllysine-residue succinyltransferase] S-glutaryldihydrolipoyllysine => Enzyme N6-(dihydrolipoyl)lysine + Glutaryl-CoA. Glutaryl-CoA + Enzyme N6-(dihydrolipoyl)lysine <=> CoA + [Dihydrolipoyllysine-residue succinyltransferase] S-glutaryldihydrolipoyllysine (R02571, EC 2.3.1.61). Catalysed by 2-oxoglutarate dehydrogenase E2 component (dihydrolipoamide succinyltransferase): odhB (MZO21_09055).
- [Dihydrolipoyllysine-residue succinyltransferase] S-succinyldihydrolipoyllysine => Succinyl-CoA + Enzyme N6-(dihydrolipoyl)lysine. Succinyl-CoA + Enzyme N6-(dihydrolipoyl)lysine <=> CoA + [Dihydrolipoyllysine-residue succinyltransferase] S-succinyldihydrolipoyllysine (R02570, EC 2.3.1.61). Catalysed by 2-oxoglutarate dehydrogenase E2 component (dihydrolipoamide succinyltransferase): odhB.

[Other genes on the map]
- gcvH (MZO21_06305): glycine cleavage system protein GcvH [K02437]

This pathway is Lipoic acid metabolism - Acinetobacter portensis.
KEGG pathway apot00785
Class: Metabolism > Metabolism of cofactors and vitamins

[Modules complete in this genome]
- Pyruvate oxidation, pyruvate => acetyl-CoA (M00307)
- Lipoic acid biosynthesis, plants and bacteria, octanoyl-ACP => dihydrolipoyl-E2/H (M00881)
